C5-Branched dibasic acid metabolism - Enterocloster clostridioformis
KEGG pathway eclf00660
Organism: Enterocloster clostridioformis (Prokaryotes > Bacteria > Clostridia > Enterocloster)
The steps and any description are KEGG's general ones. This genome's genes are matched to them by orthology.
Only part of this genome's gene assignments is listed here.
Class: Metabolism > Carbohydrate metabolism

Isoleucine biosynthesis, pyruvate => 2-oxobutanoate (module M00535, partly present):
Step 1: Pyruvate => (R)-2-Methylmalate. Reaction R07399.
Step 2: (R)-2-Methylmalate <=> 2-Methylmaleate. (R)-2-Methylmalate <=> 2-Methylmaleate + H2O (R03896, EC 4.2.1.35). Catalysed by 3-isopropylmalate/(R)-2-methylmalate dehydratase large subunit: leuC (QMP25_02900); 3-isopropylmalate/(R)-2-methylmalate dehydratase small subunit: leuD (QMP25_02905).
Step 3: 2-Methylmaleate <=> D-erythro-3-Methylmalate. 2-Methylmaleate + H2O <=> D-erythro-3-Methylmalate (R03898, EC 4.2.1.35). Catalysed by 3-isopropylmalate/(R)-2-methylmalate dehydratase large subunit: leuC; 3-isopropylmalate/(R)-2-methylmalate dehydratase small subunit: leuD.
Step 4: D-erythro-3-Methylmalate <=> 2-Oxobutanoate. 2-Oxobutanoate + CO2 + NADH + H+ <=> D-erythro-3-Methylmalate + NAD+ (R00994, EC 1.1.1.85). Catalysed by 3-isopropylmalate dehydrogenase: leuB (QMP25_22315).

Further reactions:
Pyruvate => (S)-2-Acetolactate. (S)-2-Acetolactate + CO2 <=> 2 Pyruvate (R00226, EC 2.2.1.6). Catalysed by acetolactate synthase I/III small subunit: ilvN (QMP25_02885).
